Organism: Verruconis gallopava. Proteins placed by automatic annotation (unreviewed entries).

Member. Genes: PV09_00807 (A0A0D2BBY2)
  ATP + H2O = ADP + phosphate + H(+) [RHEA:13065]
Other members. Genes: MEF1 (PV09_02106, A0A0D1XWS2)

Pathway: polypeptide chain elongation (protein biosynthesis) in Verruconis gallopava.
